glutaminyl-tRNAgln biosynthesis via transamidation in Chlorella ohadii
Subsystem of Chlorella Ohadii GEM (fayazsoleymani/c_ohadii_GEM), a genome-scale metabolic model of Chlorella ohadii. It holds 3 reactions and 7 genes.
The model file names no subsystems; reactions are grouped by the subsystem or pathway that their identifiers have in BiGG, VMH, KEGG or MetaCyc, so a group may be only a fragment of its pathway.

1. glutamyl-tRNAGln synthetase, EC 6.1.1.24
   ATP + L-glutamate + GLN-tRNAs -> L-glutamyl-tRNAGln + AMP + diphosphate  (mitochondrion)
   Genes: KAI7838189.1

2. glutamyl-tRNA(Gln) amidotransferase;aspartyl-tRNAAsn amidotransferase;glutamyl-tRNAGln amidotransferase, EC 6.3.5.7
   H2O + ATP + L-glutamine + L-glutamyl-tRNAGln -> Charged-GLN-tRNAs + phosphate + H+ + ADP + L-glutamate  (cytoplasm)
   Genes: (KAI7840759.1 and KAI7844607.1) or KAI7836709.1 or KAI7839845.1

3. glutaminase;glutaminase B, EC 3.5.1.38, 3.5.1.2
   L-glutamine [mitochondrion] + H2O [mitochondrion] -> pmet_GLUTAMIN-RXN [0]
   Genes: KAI7846082.1 or KAI7840705.1

Genes: KAI7838189.1, KAI7840759.1, KAI7844607.1, KAI7836709.1, KAI7839845.1, KAI7846082.1, KAI7840705.1